Organism: Quercus lobata
Source: MapMan bin assignment (PLAZA 5.0)

Genes assigned to this bin (1):
- LOC115963207 (importin beta-like SAD2)

MapMan bin: Protein translocation > nucleus > nucleocytoplasmic transport > cargo receptor activities > import karyopherin (SAD2/EMA1)
Identifier: 23.5.1.2.8
Parent bin: Protein translocation > nucleus > nucleocytoplasmic transport > cargo receptor activities
